Vesicle trafficking > ER export trafficking > Coat protein II (COPII) coatomer machinery > coat protein recruiting
Brassica oleracea, MapMan bin assignment (PLAZA 5.0)

Identifier: 22.1.1.2
Parent bin: Vesicle trafficking > ER export trafficking > Coat protein II (COPII) coatomer machinery
Child terms with annotated genes: Vesicle trafficking > ER export trafficking > Coat protein II (COPII) coatomer machinery > coat protein recruiting > small GTPase (Sar1) (6); Vesicle trafficking > ER export trafficking > Coat protein II (COPII) coatomer machinery > coat protein recruiting > guanyl-nucleotide exchange factor (Sec12) (2); Vesicle trafficking > ER export trafficking > Coat protein II (COPII) coatomer machinery > coat protein recruiting > Sar1-GTPase-regulating protein (Sec16) (3)

Vesicle trafficking > ER export trafficking > Coat protein II (COPII) coatomer machinery > coat protein recruiting > small GTPase (Sar1) (6):
BolC1t03479H, BolC3t16096H, BolC5t29474H, BolC8t48892H, BolC9t53098H, BolC9t55325H

Vesicle trafficking > ER export trafficking > Coat protein II (COPII) coatomer machinery > coat protein recruiting > guanyl-nucleotide exchange factor (Sec12) (2):
BolC2t11036H BolC7t43735H

Vesicle trafficking > ER export trafficking > Coat protein II (COPII) coatomer machinery > coat protein recruiting > Sar1-GTPase-regulating protein (Sec16) (3):
- BolC9t55842H
- BolC7t43655H
- BolC9t55843H
